Organism: Erythrobacter sanguineus. Proteins placed by automatic annotation (unreviewed entries).

Sub-pathway: glutaryl-CoA from L-lysine
Step 6 of 6: dihydrolipoyllysine-residue succinyltransferase (EC 2.3.1.61). Genes: SAMN02745193_02178 (A0A1M7SQR9)
  N(6)-[(R)-dihydrolipoyl]-L-lysyl-[protein] + succinyl-CoA = N(6)-[(R)-S(8)-succinyldihydrolipoyl]-L-lysyl-[protein] + CoA [RHEA:15213]

Pathway: L-lysine degradation via saccharopine pathway (amino-acid degradation) in Erythrobacter sanguineus.
